evm.TU.supercontig_215.3 targets
Carica papaya, PlantRegMap

Method: promoter motif matches that lie in conserved elements or pass the FunTFBS conservation filter

Targets with a functional binding site (FunTFBS) (3):
evm.TU.supercontig_107.13, evm.TU.supercontig_189.6, evm.TU.supercontig_681.1

Targets with a motif in a conserved element (20):
evm.TU.supercontig_1.234, evm.TU.supercontig_1.93, evm.TU.supercontig_101.54, evm.TU.supercontig_130.36, evm.TU.supercontig_146.55, evm.TU.supercontig_16.71, evm.TU.supercontig_192.15, evm.TU.supercontig_248.9, evm.TU.supercontig_309.6, evm.TU.supercontig_334.3, evm.TU.supercontig_34.138, evm.TU.supercontig_38.8, evm.TU.supercontig_44.99, evm.TU.supercontig_49.141, evm.TU.supercontig_5.129, evm.TU.supercontig_51.87, evm.TU.supercontig_70.55, evm.TU.supercontig_8.66, evm.TU.supercontig_81.1, evm.TU.supercontig_871.1
